Heme O biosynthesis in Thermasporomyces composti

Class: Porphyrin-containing compound metabolism. Proteins placed by automatic annotation (unreviewed entries).

Sub-pathway: heme O from protoheme
Step 1 of 1: heme o synthase (EC 2.5.1.141). Genes: ctaB (DFJ64_0380, A0A3D9VCI7)
  heme b + (2E,6E)-farnesyl diphosphate + H2O = Fe(II)-heme o + diphosphate [RHEA:28070]
